A KEGG organism pathway
Organism: Mannheimia sp. USDA-ARS-USMARC-1261 (Prokaryotes > Bacteria > other Gammaproteobacteria > Mannheimia)
Projected from a reference pathway through KEGG orthologs, so not all of it need apply to this organism.

Reaction sequence 1 (genes listed for only part of it)
(1) D-Glucose 1-phosphate => UDP-glucose. UTP + D-Glucose 1-phosphate <=> Diphosphate + UDP-glucose (R00289, EC 2.7.7.9). Catalysed by UTP--glucose-1-phosphate uridylyltransferase: X781_11380.
(2) UDP-glucose => Amylose. Reaction R00292. No gene is listed for this step.
(3) From the substrate of step 1: D-Glucose 1-phosphate => ADP-glucose. ATP + D-Glucose 1-phosphate <=> Diphosphate + ADP-glucose (R00948, EC 2.7.7.27). Catalysed by glucose-1-phosphate adenylyltransferase: X781_8950.
(4) ADP-glucose => Amylose. ADP-glucose + Amylose <=> ADP + Amylose (R02421, EC 2.4.1.21). Catalysed by starch synthase: X781_8960.
(5) Amylose <=> Starch (R02110, EC 2.4.1.18). Catalysed by 1,4-alpha-glucan branching enzyme: X781_8930.

Further reactions
* Starch => D-Glucose 1-phosphate. Starch + Orthophosphate <=> Amylose + D-Glucose 1-phosphate (R02111, EC 2.4.1.1). Catalysed by glycogen phosphorylase: X781_6940, X781_8970; 4-alpha-glucanotransferase: X781_18180, X781_6930; glycogen debranching enzyme: X781_8940.
* D-Glucose 6-phosphate <=> D-Fructose 6-phosphate (R00771, EC 5.3.1.9). Catalysed by glucose-6-phosphate isomerase: X781_5850.
* alpha,alpha-Trehalose => alpha,alpha'-Trehalose 6-phosphate. alpha,alpha-Trehalose + Protein N(pi)-phospho-L-histidine <=> alpha,alpha'-Trehalose 6-phosphate + Protein histidine (R02780, EC 2.7.1.201). Catalysed by sugar PTS system EIIA component: X781_20180.
* Starch <=> Dextrin + Maltose (R02112, EC 3.2.1.1). Catalysed by alpha-amylase: X781_6960.
* Maltose => Maltose 6'-phosphate. Protein N(pi)-phospho-L-histidine + Maltose <=> Protein histidine + Maltose 6'-phosphate (R04111, EC 2.7.1.208). Catalysed by sugar PTS system EIIA component: X781_20180.
* Maltose => D-Glucose + Amylose. Amylose + n D-Glucose <=> n Maltose (R05196, EC 2.4.1.25). Catalysed by 4-alpha-glucanotransferase: X781_18180, X781_6930.
* Maltodextrin => Maltose. Maltodextrin + H2O <=> Maltose (R11262, EC 3.2.1.1). Catalysed by alpha-amylase: X781_6960.
* Sucrose => D-Glucose + D-Fructose. Sucrose + H2O <=> D-Fructose + D-Glucose (R00801, EC 3.2.1.26). Catalysed by beta-fructofuranosidase: X781_20140.
* D-Fructose => D-Fructose 6-phosphate. ATP + D-Fructose <=> ADP + D-Fructose 6-phosphate (R00760, EC 2.7.1.4). Catalysed by fructokinase: X781_20150.
* Sucrose => Sucrose 6-phosphate. Sucrose + Protein N(pi)-phospho-L-histidine <=> Sucrose 6-phosphate + Protein histidine (R00811, EC 2.7.1.211). Catalysed by sucrose PTS system EIIBCA or EIIBC component: X781_20230.
* Sucrose 6-phosphate => D-Fructose + D-Glucose 6-phosphate. Sucrose 6-phosphate + H2O <=> D-Fructose + D-Glucose 6-phosphate (R03921, EC 3.2.1.26). Catalysed by beta-fructofuranosidase: X781_20140.

Name of this pathway: Starch and sucrose metabolism - Mannheimia sp. USDA-ARS-USMARC-1261
KEGG pathway mvr00500
Class: Metabolism > Carbohydrate metabolism

Modules complete in this genome
* Glycogen biosynthesis, glucose-1P => glycogen/starch (M00854)
